Pathway: Biosynthesis of various siderophores - Vibrio atlanticus
KEGG pathway vsp00975
Organism: Vibrio atlanticus (Prokaryotes > Bacteria > other Gammaproteobacteria > Vibrio)
Genes are placed on KEGG's reference pathway by orthology. The organism may not use every step.
Class: Metabolism > Biosynthesis of other secondary metabolites

[Reactions]
  Links L-Aspartate 4-semialdehyde and L-2,4-Diaminobutanoate. L-Glutamate + L-Aspartate 4-semialdehyde <=> 2-Oxoglutarate + L-2,4-Diaminobutanoate (R06977, EC 2.6.1.76). Catalysed by diaminobutyrate-2-oxoglutarate transaminase: VS_1947, VS_II0067.
  N-Citryl-ethanolamine + L-Alanine + ATP <=> Alanyl-O-citryl-aminoehanol + Orthophosphate + ADP (R13583, EC 6.3.2.-). Catalysed by O-citryl-ethanolamine-alanine ligase: VS_II1129.

[Other genes on the map]
  VS_II1132: Vibrioferrin biosynthesis protein PvsD [K28704; EC 6.3.2.-]
  VS_II1133: Vibrioferrin biosynthesis protein PvsE [K28705; EC 4.1.1.-]
  VS_II1130: Vibrioferrin biosynthesis protein PvsB [K28707; EC 6.3.2.-]

[Modules complete in this genome]
  Vibrioferrin biosynthesis, serine + citrate => vibrioferrin (M01059)
